Organism: Eikenella corrodens CC92I. Proteins placed by automatic annotation (unreviewed entries).

Sub-pathway: 2-hydroxy-3-oxobutyl phosphate from D-ribulose 5-phosphate
Step 1 of 1: 3,4-dihydroxy-2-butanone-4-phosphate synthase (EC 4.1.99.12). Genes: ribB (HMPREF1177_00025, V7IEP9)
  D-ribulose 5-phosphate = (2S)-2-hydroxy-3-oxobutyl phosphate + formate + H(+) [RHEA:18457]

Sub-pathway: 5-amino-6-(D-ribitylamino)uracil from GTP
Step 1 of 4: GTP cyclohydrolase II (EC 3.5.4.25). Genes: ribA (HMPREF1177_00412, V7IGX2)
  GTP + 4 H2O = 2,5-diamino-6-hydroxy-4-(5-phosphoribosylamino)-pyrimidine + formate + 2 phosphate + 3 H(+) [RHEA:23704]
Step 2 of 4: diaminohydroxyphosphoribosylaminopyrimidine deaminase (EC 3.5.4.26); 5-amino-6-(5-phosphoribosylamino)uracil reductase (EC 1.1.1.193). Genes: HMPREF1177_00397 (V7IGW0)
  2,5-diamino-6-hydroxy-4-(5-phosphoribosylamino)-pyrimidine + H2O + H(+) = 5-amino-6-(5-phospho-D-ribosylamino)uracil + NH4(+) [RHEA:21868]
  5-amino-6-(5-phospho-D-ribitylamino)uracil + NADP(+) = 5-amino-6-(5-phospho-D-ribosylamino)uracil + NADPH + H(+) [RHEA:17845]

Sub-pathway: riboflavin from 2-hydroxy-3-oxobutyl phosphate and 5-amino-6-(D-ribitylamino)uracil
Step 1 of 2: 6,7-dimethyl-8-ribityllumazine synthase (EC 2.5.1.78). Genes: ribH (HMPREF1177_00176, V7IGR6)
  (2S)-2-hydroxy-3-oxobutyl phosphate + 5-amino-6-(D-ribitylamino)uracil = 6,7-dimethyl-8-(1-D-ribityl)lumazine + phosphate + 2 H2O + H(+) [RHEA:26152]

Pathway: riboflavin biosynthesis (cofactor biosynthesis) in Eikenella corrodens CC92I.
